Glycerolipid metabolism in Flavobacterium frigidarium
Subsystem of Flavobacterium_frigidarium_S12_bc09_testmultiplegenomes (TheMEMOLab/SalmonMicrobialGenomeAtlas_SMGA), a genome-scale metabolic model of Flavobacterium frigidarium. It holds 3 reactions and 4 genes.
The model file names no subsystems; reactions are grouped by the subsystem or pathway that their identifiers have in BiGG, VMH, KEGG or MetaCyc, so a group may be only a fragment of its pathway.

1. ATP glycerol 3 phosphotransferase (R_rxn00615), EC 2.7.1.30
   ATP + Glycerol => H+ + ADP + Glycerol 3-phosphate  (cytosol)
   Genes: Flavobacterium_frigidarium_S12_bc09__testmultiplegenomes.RAST.CDS.555

2. Glycerol NAD plus oxidoreductase (R_rxn00763), EC 1.1.1.-, 1.1.1.1, 1.1.1.21
   NAD+ + Glycerol <=> H+ + NADH + D-Glyceraldehyde  (cytosol)
   Genes: Flavobacterium_frigidarium_S12_bc09__testmultiplegenomes.RAST.CDS.2844

3. D Glyceraldehyde NAD plus oxidoreductase (R_rxn01286), EC 1.2.1.3
   H2O + NAD+ + D-Glyceraldehyde => 2 H+ + NADH + glyc_R  (cytosol)
   Genes: Flavobacterium_frigidarium_S12_bc09__testmultiplegenomes.RAST.CDS.2116 or Flavobacterium_frigidarium_S12_bc09__testmultiplegenomes.RAST.CDS.194